AGORA2 Lachnospiraceae nov ERR1022351: Pentose phosphate pathway
Organism: Lachnospiraceae nov ERR1022351
15 reactions and 32 genes.
Reactions are grouped by the subsystem they have in other AGORA2 strains.

1. Deoxyribokinase, EC 2.7.1.15
   ATP + 2-deoxy-D-ribose -> 2-deoxy-D-ribose 5-phosphate(2-) + ADP + H+  (cytoplasm)
   Genes: ERR1022351.contigs.RAST.CDS.396

2. 2-Deoxy-D-ribose-5-phosphate acetaldehyde-lyase, EC 4.1.2.4
   2-deoxy-D-ribose 5-phosphate(2-) <-> Acetaldehyde + Glyceraldehyde 3-phosphate  (cytoplasm)
   Genes: ERR1022351.contigs.RAST.CDS.2145 or ERR1022351.contigs.RAST.CDS.2146 or ERR1022351.contigs.RAST.CDS.2829

3. Transaldolase, EC 2.2.1.2
   Glyceraldehyde 3-phosphate + Sedoheptulose 7-phosphate <-> D-Erythrose 4-phosphate + D-Fructose 6-phosphate  (cytoplasm)
   Genes: ERR1022351.contigs.RAST.CDS.2828 or ERR1022351.contigs.RAST.CDS.581 or ERR1022351.contigs.RAST.CDS.3088

4. Sedoheptulose 1,7-bisphosphate D-glyceraldehyde-3-phosphate-lyase, EC 4.1.2.13
   Sedoheptulose 1,7-bisphosphate <-> Dihydroxyacetone phosphate + D-Erythrose 4-phosphate  (cytoplasm)
   Genes: ERR1022351.contigs.RAST.CDS.2142 or ERR1022351.contigs.RAST.CDS.1090 or ERR1022351.contigs.RAST.CDS.2455

5. Transketolase, EC 2.2.1.1
   D-Erythrose 4-phosphate + D-xylulose 5-phosphate(2-) <-> D-Fructose 6-phosphate + Glyceraldehyde 3-phosphate  (cytoplasm)
   Genes: ERR1022351.contigs.RAST.CDS.2773 or ERR1022351.contigs.RAST.CDS.3086 or ERR1022351.contigs.RAST.CDS.2147 or ERR1022351.contigs.RAST.CDS.3087 or ERR1022351.contigs.RAST.CDS.2148 or ERR1022351.contigs.RAST.CDS.2772

6. Transketolase, EC 2.2.1.1
   alpha-D-Ribose 5-phosphate + D-xylulose 5-phosphate(2-) <-> Glyceraldehyde 3-phosphate + Sedoheptulose 7-phosphate  (cytoplasm)
   Genes: ERR1022351.contigs.RAST.CDS.2773 or ERR1022351.contigs.RAST.CDS.2147 or ERR1022351.contigs.RAST.CDS.3086 or ERR1022351.contigs.RAST.CDS.3087 or ERR1022351.contigs.RAST.CDS.2772 or ERR1022351.contigs.RAST.CDS.2148

7. ATPSedoheptulose 7-phosphate 1-phosphotransferase, EC 2.7.1.11
   ATP + Sedoheptulose 7-phosphate -> ADP + H+ + Sedoheptulose 1,7-bisphosphate  (cytoplasm)
   Genes: ERR1022351.contigs.RAST.CDS.679 or ERR1022351.contigs.RAST.CDS.2175 or ERR1022351.contigs.RAST.CDS.746

8. Ribokinase, EC 2.7.1.15
   ATP + D-ribose -> ADP + H+ + alpha-D-Ribose 5-phosphate  (cytoplasm)
   Genes: ERR1022351.contigs.RAST.CDS.396

9. Phosphoribosylpyrophosphate Synthetase, EC 2.7.6.1
   ATP + alpha-D-Ribose 5-phosphate <-> AMP + H+ + 5-Phospho-alpha-D-ribose 1-diphosphate  (cytoplasm)
   Genes: ERR1022351.contigs.RAST.CDS.2819

10. Ribose-5-Phosphate Isomerase, EC 5.3.1.6
   alpha-D-Ribose 5-phosphate <-> D-ribulose 5-phosphate(2-)  (cytoplasm)
   Genes: ERR1022351.contigs.RAST.CDS.1693 or ERR1022351.contigs.RAST.CDS.2428 or ERR1022351.contigs.RAST.CDS.2430

11. Ribulose 5-Phosphate 3-Epimerase, EC 5.1.3.1
   D-ribulose 5-phosphate(2-) <-> D-xylulose 5-phosphate(2-)  (cytoplasm)
   Genes: ERR1022351.contigs.RAST.CDS.744

12. D-Ribulokinase, EC 2.7.1.47
   ATP + D-ribulose -> ADP + H+ + D-ribulose 5-phosphate(2-)  (cytoplasm)
   Genes: ERR1022351.contigs.RAST.CDS.456 or ERR1022351.contigs.RAST.CDS.2396

13. L-ribulokinase (L-ribulose), EC 2.7.1.16
   ATP + L-Ribulose -> ADP + H+ + L-Ribulose 5-phosphate  (cytoplasm)
   Genes: ERR1022351.contigs.RAST.CDS.2396 or ERR1022351.contigs.RAST.CDS.456

14. Xylitol Dehydrogenase (D-Xyulose-Forming), EC 1.1.1.9
   NAD+ + xylitol <-> H+ + NADH + D-xylulose  (cytoplasm)
   Genes: ERR1022351.contigs.RAST.CDS.1226

15. Xylulokinase, EC 2.7.1.17
   ATP + D-xylulose -> ADP + H+ + D-xylulose 5-phosphate(2-)  (cytoplasm)
   Genes: ERR1022351.contigs.RAST.CDS.3260 or ERR1022351.contigs.RAST.CDS.1940 or ERR1022351.contigs.RAST.CDS.2144 or ERR1022351.contigs.RAST.CDS.2429 or ERR1022351.contigs.RAST.CDS.1089